Menaquinone biosynthesis in Aeromonas sobria

Class: Quinol/quinone metabolism. Proteins placed by automatic annotation (unreviewed entries).

Sub-pathway: menaquinol from 1,4-dihydroxy-2-naphthoate
Step 1 of 2: 1,4-dihydroxy-2-naphthoate polyprenyltransferase (EC 2.5.1.74). Genes: menA (CJP16_02690, A0A2N3J6Q9)
  an all-trans-polyprenyl diphosphate + 1,4-dihydroxy-2-naphthoate + H(+) = a 2-demethylmenaquinol + CO2 + diphosphate [RHEA:26478]
Step 2 of 2: demethylmenaquinone methyltransferase (EC 2.1.1.163); 2-methoxy-6-polyprenyl-1,4-benzoquinol methylase (EC 2.1.1.201). Genes: ubiE (CJP16_00630, A0A2N3J9Q3)
  a 2-demethylmenaquinol + S-adenosyl-L-methionine = a menaquinol + S-adenosyl-L-homocysteine + H(+) [RHEA:42640]
  a 2-methoxy-6-(all-trans-polyprenyl)benzene-1,4-diol + S-adenosyl-L-methionine = a 5-methoxy-2-methyl-3-(all-trans-polyprenyl)benzene-1,4-diol + S-adenosyl-L-homocysteine + H(+) [RHEA:28286]

Not placed at a step:
Member: o-succinylbenzoate synthase (EC 4.2.1.113). Genes: menC (CJP16_02665, A0A2N3J6Y2)
  (1R,6R)-6-hydroxy-2-succinyl-cyclohexa-2,4-diene-1-carboxylate = 2-succinylbenzoate + H2O [RHEA:10196]
Member: isochorismate synthase (EC 5.4.4.2). Genes: menF (CJP16_02685, A0A2N3J6X5)
  chorismate = isochorismate [RHEA:18985]
Member: 2-succinyl-5-enolpyruvyl-6-hydroxy-3-cyclohexene-1-carboxylic-acid synthase (EC 2.2.1.9). Genes: menD (CJP16_02680, A0A2N3J6R2)
  isochorismate + 2-oxoglutarate + H(+) = 5-enolpyruvoyl-6-hydroxy-2-succinyl-cyclohex-3-ene-1-carboxylate + CO2 [RHEA:25593]
Member: 2-succinyl-6-hydroxy-2,4-cyclohexadiene-1-carboxylate synthase (EC 4.2.99.20). Genes: menH (CJP16_02675, A0A2N3J6S8)
  5-enolpyruvoyl-6-hydroxy-2-succinyl-cyclohex-3-ene-1-carboxylate = (1R,6R)-6-hydroxy-2-succinyl-cyclohexa-2,4-diene-1-carboxylate + pyruvate [RHEA:25597]
Member: 1,4-dihydroxy-2-naphthoyl-CoA synthase (EC 4.1.3.36). Genes: menB (CJP16_02670, A0A1S2CTN4)
  2-succinylbenzoyl-CoA + H(+) = 1,4-dihydroxy-2-naphthoyl-CoA + H2O [RHEA:26562]
